One subsystem of EMBL GEMs Lactobacillus uvarum DSM 19971, a genome-scale metabolic model of Lactobacillus uvarum DSM 19971: 81 reactions and 64 genes.
The model file names no subsystems; reactions are grouped by the subsystem or pathway that their identifiers have in BiGG, VMH, KEGG or MetaCyc, so a group may be only a fragment of its pathway.

reaction | equation | compartment | EC | gene rule | PMID
4-amino-4-deoxychorismate synthase | Chorismate + L-Glutamine -> 4-amino-4-deoxychorismate + L-Glutamate | cytosol | 2.6.1.85 | WP_057736724.1 and WP_057736725.1 | -
4-aminobenzoate synthase | 4-amino-4-deoxychorismate -> 4-Aminobenzoate + H+ + Pyruvate | cytosol | 4.1.3.38 | - | -
Dihydrofolate synthase | ATP + Dihydropteroate + L-Glutamate -> ADP + 7,8-Dihydrofolate + H+ + Phosphate | cytosol | 6.3.2.17 | WP_057735573.1 or WP_057737380.1 | -
Dihydrofolate reductase | 7,8-Dihydrofolate + H+ + NADPH <-> NADP+ + 5,6,7,8-Tetrahydrofolate | cytosol | 1.5.1.3 | WP_057736076.1 | -
S-adenosylmethione:2-demthylmenaquinole methyltransferase (menaquinone 8) | 2-Demethylmenaquinol 8 + S-Adenosyl-L-methionine -> S-Adenosyl-L-homocysteine + H+ + Menaquinol 8 | cytosol | 2.1.1.163 | WP_057735474.1 | -
L-aspartate oxidase | L-Aspartate + O2 -> H+ + Hydrogen peroxide + Iminoaspartate | cytosol | 1.4.3.16 | WP_057736592.1 | -
Quinolinate synthase | Dihydroxyacetone phosphate + Iminoaspartate -> 2 H2O + Phosphate + Quinolinate | cytosol | 2.5.1.72 | WP_057736594.1 | -
Nicotinate-nucleotide diphosphorylase (carboxylating) | 2 H+ + 5-Phospho-alpha-D-ribose 1-diphosphate + Quinolinate -> CO2 + Nicotinate D-ribonucleotide + Diphosphate | cytosol | 2.4.2.19 | WP_057736593.1 | -
Biotin synthase | Dethiobiotin + 2 Sulfur <-> Biotin + Hydrogen sulfide | cytosol | 2.8.1.6 | WP_057736651.1 | -
3,4-Dihydroxy-2-butanone-4-phosphate synthase | D-Ribulose 5-phosphate -> 3,4-dihydroxy-2-butanone 4-phosphate + Formate + H+ | cytosol | 4.1.99.12 | WP_057736366.1 | -
Riboflavin synthase | 4-(1-D-Ribitylamino)-5-aminouracil + 3,4-dihydroxy-2-butanone 4-phosphate -> 6,7-Dimethyl-8-(1-D-ribityl)lumazine + 2 H2O + Phosphate | cytosol | 2.5.1.78 | WP_057736365.1 or WP_057736367.1 or (WP_057736365.1 and WP_057736367.1) | -
Riboflavin synthase | 2 6,7-Dimethyl-8-(1-D-ribityl)lumazine -> 4-(1-D-Ribitylamino)-5-aminouracil + Riboflavin | cytosol | 2.5.1.9 | WP_057736365.1 or WP_057736367.1 or (WP_057736365.1 and WP_057736367.1) | -
Riboflavin kinase | ATP + Riboflavin -> ADP + FMN + H+ | cytosol | 2.7.1.26 | WP_057735572.1 or WP_057736139.1 | -
FMN adenylyltransferase | ATP + FMN + H+ -> FAD + Diphosphate | cytosol | 2.7.7.2 | WP_057736139.1 | -
FMN reductase | FMN + H+ + NADH -> Reduced FMN + NAD+ | cytosol | 1.5.1.42 | WP_057736403.1 or WP_057738323.1 or WP_057738519.1 | -
FMN reductase | FMN + H+ + NADPH -> Reduced FMN + NADP+ | cytosol | 1.5.1.39 | WP_057738323.1 or WP_057738519.1 | -
Glutathione oxidoreductase | Oxidized glutathione + H+ + NADPH <-> 2 Reduced glutathione + NADP+ | cytosol | 1.8.1.7 | WP_057737156.1 or WP_057738476.1 | -
GTP cyclohydrolase I | GTP + H2O -> 2-Amino-4-hydroxy-6-(erythro-1,2,3-trihydroxypropyl)dihydropteridine triphosphate + Formate + H+ | cytosol | 3.5.4.16 | WP_057737377.1 or WP_057737734.1 | -
Dihydroneopterin triphosphate pyrophosphatase | 2-Amino-4-hydroxy-6-(erythro-1,2,3-trihydroxypropyl)dihydropteridine triphosphate + H2O -> Dihydroneopterin monophosphate + H+ + Diphosphate | cytosol | 3.6.1.67 | WP_057736197.1 or WP_057737158.1 | -
Dihydroneopterin monophosphate dephosphorylase | Dihydroneopterin monophosphate + H2O -> Dihydroneopterin + Phosphate | cytosol | 3.6.1.- | WP_010579434.1 or WP_057736197.1 | -
GTP cyclohydrolase II (25drapp) | GTP + 3 H2O -> 2,5-Diamino-6-(ribosylamino)-4-(3H)-pyrimidinone 5'-phosphate + Formate + 2 H+ + Diphosphate | cytosol | 3.5.4.25 | WP_057736366.1 | -
Diaminohydroxyphosphoribosylaminopryrimidine deaminase (25drapp) | 2,5-Diamino-6-(ribosylamino)-4-(3H)-pyrimidinone 5'-phosphate + H+ + H2O -> 5-Amino-6-(5'-phosphoribosylamino)uracil + Ammonium | cytosol | 3.5.4.26 | - | -
5-amino-6-(5-phosphoribosylamino)uracil reductase | 5-Amino-6-(5'-phosphoribosylamino)uracil + H+ + NADPH -> 5-Amino-6-(5'-phosphoribitylamino)uracil + NADP+ | cytosol | 1.1.1.193 | WP_057736364.1 or (WP_057736365.1 and WP_057736367.1) | -
Pyrimidine phosphatase | 5-Amino-6-(5'-phosphoribitylamino)uracil + H2O -> 4-(1-D-Ribitylamino)-5-aminouracil + Phosphate | cytosol | 3.1.3.- | WP_057736365.1 and WP_057736367.1 | -
GTP diphosphokinase | ATP + GTP -> AMP + Guanosine 3'-diphosphate 5'-triphosphate + H+ | cytosol | 2.7.6.5 | WP_057735779.1 or WP_057736125.1 | -
Guanosine 3'-diphosphate 5'-triphosphate 3'-diphosphatase | Guanosine 3'-diphosphate 5'-triphosphate + H2O -> GTP + Diphosphate | cytosol | 3.1.7.2 | - | -
Hydroxyethylthiazole kinase | 4-Methyl-5-(2-hydroxyethyl)-thiazole + ATP -> 4-Methyl-5-(2-phosphoethyl)-thiazole + ADP + H+ | cytosol | 2.7.1.50 | - | -
Thiamine-phosphate diphosphorylase | 2-Methyl-4-amino-5-hydroxymethylpyrimidine diphosphate + 4-Methyl-5-(2-phosphoethyl)-thiazole + H+ -> Diphosphate + Thiamin monophosphate | cytosol | 2.5.1.3 | - | -
Thiamine-phosphate kinase | ATP + Thiamin monophosphate -> ADP + Thiamine diphosphate | cytosol | 2.7.4.16 | - | -
2-oxoglutarate decarboxylase | 2-Oxoglutarate + H+ + Thiamine diphosphate -> CO2 + Succinate semialdehyde-thiamin diphosphate anion | cytosol | 4.1.1.71 | - | -
2-succinyl-6-hydroxy-2,4-cyclohexadiene 1-carboxylate synthase | Isochorismate + Succinate semialdehyde-thiamin diphosphate anion -> 2-Succinyl-6-hydroxy-2,4-cyclohexadiene-1-carboxylate + Pyruvate + Thiamine diphosphate | cytosol | - | WP_057736837.1 | -
O-succinylbenzoate-CoA synthase | 2-Succinyl-6-hydroxy-2,4-cyclohexadiene-1-carboxylate -> H2O + O-Succinylbenzoate | cytosol | 4.2.1.113 | WP_057736833.1 | -
O-succinylbenzoate-CoA ligase | ATP + CoA + O-Succinylbenzoate -> AMP + Diphosphate + O-Succinylbenzoyl-CoA | cytosol | 6.2.1.26 | WP_057736257.1 | -
Naphthoate synthase | O-Succinylbenzoyl-CoA -> CoA + 1,4-Dihydroxy-2-naphthoate | cytosol | 4.1.3.36 | WP_057736258.1 | -
1,4-dihydroxy-2-naphthoate octaprenyltransferase | 1,4-Dihydroxy-2-naphthoate + All-trans-Octaprenyl diphosphate -> 2-Demethylmenaquinone 8 + CO2 + H+ + Diphosphate | cytosol | - | WP_057736421.1 | -
Hydroxymethylpyrimidine kinase (ATP) | 4-Amino-5-hydroxymethyl-2-methylpyrimidine + ATP -> 4-Amino-2-methyl-5-phosphomethylpyrimidine + ADP + H+ | cytosol | 2.7.1.49 | WP_057736296.1 | -
Phosphomethylpyrimidine kinase | 4-Amino-2-methyl-5-phosphomethylpyrimidine + ATP -> 2-Methyl-4-amino-5-hydroxymethylpyrimidine diphosphate + ADP | cytosol | 2.7.4.7 | WP_057736296.1 | -
Isochorismate synthase | Chorismate <-> Isochorismate | cytosol | 5.4.4.2 | WP_083489061.1 | -
Isopentenyl-diphosphate D-isomerase | Isopentenyl diphosphate <-> Dimethylallyl diphosphate | cytosol | 5.3.3.2 | WP_057735548.1 | -
Dimethylallyltranstransferase | Dimethylallyl diphosphate + Isopentenyl diphosphate -> Geranyl diphosphate + Diphosphate | cytosol | 2.5.1.1 | WP_057736165.1 | -
Geranyltranstransferase | Geranyl diphosphate + Isopentenyl diphosphate -> Farnesyl diphosphate + Diphosphate | cytosol | 2.5.1.10 | WP_057736165.1 | -
Octaprenyl pyrophosphate synthase | Farnesyl diphosphate + 5 Isopentenyl diphosphate -> All-trans-Octaprenyl diphosphate + 5 Diphosphate | cytosol | 2.5.1.90 | - | -
3-methyl-2-oxobutanoate hydroxymethyltransferase | 3-Methyl-2-oxobutanoate + H2O + 5,10-Methylenetetrahydrofolate -> 2-Dehydropantoate + 5,6,7,8-Tetrahydrofolate | cytosol | 2.1.2.11 | - | -
2-dehydropantoate 2-reductase | 2-Dehydropantoate + H+ + NADPH -> NADP+ + (R)-Pantoate | cytosol | 1.1.1.169 | WP_057737022.1 | -
Pantothenate synthase | Beta-Alanine + ATP + (R)-Pantoate -> AMP + H+ + (R)-Pantothenate + Diphosphate | cytosol | 6.3.2.1 | - | -
Pantothenate kinase | ATP + (R)-Pantothenate -> D-4'-Phosphopantothenate + ADP + H+ | cytosol | 2.7.1.33 | WP_057736507.1 | -
Phosphopantothenate-cysteine ligase | D-4'-Phosphopantothenate + CTP + L-Cysteine -> N-((R)-4-Phosphopantothenoyl)-L-cysteine + CMP + H+ + Diphosphate | cytosol | 6.3.2.5 | WP_057735980.1 | -
Phosphopantothenoylcysteine decarboxylase | N-((R)-4-Phosphopantothenoyl)-L-cysteine + H+ -> CO2 + Pantetheine 4'-phosphate | cytosol | 4.1.1.36 | WP_057735980.1 | -
Pantetheine-phosphate adenylyltransferase | ATP + H+ + Pantetheine 4'-phosphate -> Dephospho-CoA + Diphosphate | cytosol | 2.7.7.3 | WP_057736049.1 | -
Dephospho-CoA kinase | ATP + Dephospho-CoA -> ADP + CoA + H+ | cytosol | 2.7.1.24 | WP_057735935.1 | -
NAD diphosphatase | H2O + NAD+ -> AMP + 2 H+ + NMN | cytosol | 3.6.1.9 | WP_057737575.1 | -
Nicotinamide-nucleotide adenylyltransferase | ATP + H+ + NMN -> NAD+ + Diphosphate | cytosol | 2.7.7.18 | WP_057736058.1 | -
NAD kinase | ATP + NAD+ -> ADP + H+ + NADP+ | cytosol | 2.7.1.23 | WP_057735777.1 | -
NAD nucleosidase | H2O + NAD+ -> ADPribose + H+ + Nicotinamide | cytosol | 3.5.1.- | - | -
Nicotinamidase | H2O + Nicotinamide -> Nicotinate + Ammonium | cytosol | 3.5.1.19 | WP_057736558.1 or WP_057737824.1 or WP_057738216.1 | -
NADP phosphatase | H2O + NADP+ -> NAD+ + Phosphate | cytosol | 3.1.3.- | - | -
NAD synthase (nh3) | ATP + Deamino-NAD+ + Ammonium -> AMP + H+ + NAD+ + Diphosphate | cytosol | 6.3.1.5 | WP_057738545.1 | -
Octanoate non-lipoylated apo domain ligase | ATP + H+ + Octanoate (n-C8:0) -> AMP + Octanoate (protein bound) + Diphosphate | cytosol | - | WP_057736234.1 | -
Lipoate synthase | [4Fe-4S] iron-sulfur cluster + 2 S-Adenosyl-L-methionine + H+ + NAD+ + Octanoate (protein bound) -> [2Fe-2S] iron-sulfur cluster + 2 5'-Deoxyadenosine + 2 Fe2+ + Lipoate (protein bound) + 2 L-Methionine + NADH | cytosol | - | WP_057738391.1 | -
Biotin synthase | [2Fe-2S] iron-sulfur cluster + S-Adenosyl-L-methionine + Dethiobiotin -> [2Fe-1S] desulfurated iron-sulfur cluster + Biotin + 5'-Deoxyadenosine + H+ + L-Methionine | cytosol | - | - | -
ISC [2Fe-2S] regeneration | [2Fe-1S] desulfurated iron-sulfur cluster + IscS with bound sulfur + IscU scaffold protein -> 4 H+ + IscS sulfur acceptor protein + IscU with bound [2Fe-2S] cluster | cytosol | - | WP_057735592.1 and WP_057736032.1 | -
ISC Cysteine desulfuration | L-Cysteine + IscS sulfur acceptor protein -> L-Alanine + IscS with bound sulfur | cytosol | - | WP_057735576.1 or WP_057736032.1 or WP_057736595.1 | -
Alanine transaminase | L-Alanine + Pyridoxal 5'-phosphate -> Pyridoxamine 5'-phosphate + Pyruvate | cytosol | - | WP_057735517.1 | -
Hypothetical enyme | H2O + Pyridoxamine 5'-phosphate -> Phosphate + Pyridoxamine | cytosol | 3.1.3.74 | WP_057737351.1 | -
Pyridoxamine 5'-phosphate oxidase | H2O + O2 + Pyridoxamine 5'-phosphate -> Hydrogen peroxide + Ammonium + Pyridoxal 5'-phosphate | cytosol | 1.4.3.5 | - | -
D-alanine transaminase | D-Alanine + Pyridoxal 5'-phosphate -> Pyridoxamine 5'-phosphate + Pyruvate | cytosol | - | WP_057735517.1 | -
Pyridoxal 5-phosphate phosphatase | H2O + Pyridoxal 5'-phosphate -> Phosphate + Pyridoxal | cytosol | 3.1.3.74 | WP_057735800.1 or WP_057736481.1 or WP_057737351.1 or WP_057737688.1 or WP_057738376.1 | -
Pyridoxal kinase | ATP + Pyridoxal -> ADP + H+ + Pyridoxal 5'-phosphate | cytosol | 2.7.1.35 | - | -
ISC [2Fe-2S] Synthesis II | FADH2 + 2 Fe2+ + 2 IscS with bound sulfur + IscU with bound [2Fe-2S] cluster -> FAD + 6 H+ + 2 IscS sulfur acceptor protein + IscU with two bound [2Fe-2S] clusters | cytosol | - | WP_057735592.1 and WP_057736032.1 | -
ISC [4Fe-4S] Reduction | FADH2 + 2 H+ + IscU with two bound [2Fe-2S] clusters -> FAD + IscU with bound [4Fe-4S] cluster | cytosol | - | WP_057735592.1 and WP_057736032.1 | -
ISC [4Fe-4S] Transfer | 4 H+ + IscU with bound [4Fe-4S] cluster -> [4Fe-4S] iron-sulfur cluster + IscU scaffold protein | cytosol | - | WP_057735592.1 and WP_057736032.1 | -
Iron-sulfur cluster damage (peroxide, spontaneous) | 2 [4Fe-4S] iron-sulfur cluster + 2 H+ + Hydrogen peroxide -> 2 [3Fe-4S] damaged iron-sulfur cluster + 2 Fe3+ + 2 H2O | cytosol | - | none (spontaneous) | -
Iron-sulfur cluster repair | [3Fe-4S] damaged iron-sulfur cluster + Fe2+ -> [4Fe-4S] iron-sulfur cluster | cytosol | - | - | -
ISC [2Fe-2S] Transfer | 4 H+ + IscU with bound [2Fe-2S] cluster -> [2Fe-2S] iron-sulfur cluster + IscU scaffold protein | cytosol | - | WP_057735592.1 and WP_057736032.1 | -
5'-deoxyadenosine nuclosidase | 5'-Deoxyadenosine + H2O -> 5'-deoxyribose + Adenine | cytosol | - | WP_057736031.1 | -
Ribosylnicotinamide kinase | ATP + N Ribosylnicotinamide C11H15N2O5 -> ADP + H+ + NMN | cytosol | 2.7.1.22 | WP_057736123.1 | -
Thiamine kinase | ATP + Thiamin -> ADP + H+ + Thiamin monophosphate | cytosol | 2.7.1.89 | - | -
4-Hydroxy-L-threonine kinase | 4-Hydroxy-L-threonine + ATP -> ADP + H+ + O-Phospho-4-hydroxy-L-threonine | cytosol | 2.7.1 | - | -
4-Hydroxy-L-threonine synthase | H2O + O-Phospho-4-hydroxy-L-threonine -> 4-Hydroxy-L-threonine + Phosphate | cytosol | 4.2.3.1 | WP_057736215.1 | -
Pyridoxine 5-phosphate phosphatase | H2O + Pyridoxine 5'-phosphate -> Phosphate + Pyridoxine | cytosol | 3.1.3.74 | WP_057735800.1 or WP_057737351.1 | -
Pyridoxine kinase | ATP + Pyridoxine -> ADP + H+ + Pyridoxine 5'-phosphate | cytosol | 2.7.1.35 | - | -

Genes: WP_057736215.1, WP_057736031.1, WP_057736724.1, WP_057736725.1, WP_057735517.1, WP_057735474.1, WP_057736364.1, WP_057736365.1, WP_057736367.1, WP_057736592.1, WP_057736651.1, WP_057736366.1, WP_057736076.1, WP_057735573.1, WP_057737380.1, WP_057736421.1, WP_057736165.1, WP_010579434.1, WP_057736197.1, WP_057737158.1, WP_057735935.1, WP_057737022.1, WP_057736139.1, WP_057736403.1, WP_057738323.1, WP_057738519.1, WP_057737156.1, WP_057738476.1, WP_057737377.1, WP_057737734.1, WP_057735779.1, WP_057736125.1, WP_057736296.1, WP_057737351.1, WP_057735592.1, WP_057736032.1, WP_083489061.1, WP_057735576.1, WP_057736595.1, WP_057735548.1, WP_057738391.1, WP_057737575.1, WP_057735777.1, WP_057738545.1, WP_057736058.1, WP_057736558.1, WP_057737824.1, WP_057738216.1, WP_057736593.1, WP_057736258.1, WP_057736234.1, WP_057735800.1, WP_057736507.1, WP_057735980.1, WP_057736049.1, WP_057736481.1, WP_057737688.1, WP_057738376.1, WP_057736594.1, WP_057735572.1, WP_057736123.1, WP_057736837.1, WP_057736257.1, WP_057736833.1

Subsystem: Cofactor and Prosthetic Group Biosynthesis